Natroniella sp. ANB-PHB2

Carbohydrate-active enzymes of this genome, by CAZy family (locus or protein name [GenBank protein]).
Taxonomy ID: 3384444
Lineage: cellular organisms; Bacteria; Bacillati; Bacillota; Clostridia; Halanaerobiales; Halobacteroidaceae; Natroniella; unclassified Natroniella
Glycoside Hydrolases (GH) in 8 proteins; GlycosylTransferases (GT) in 19 proteins; Carbohydrate Esterases (CE) in 5 proteins; Carbohydrate-Binding Modules (CBM) in 16 proteins

GH13
  ACKF5P_04840 [XLN05969.1]
GH23
  ACKF5P_09570 [XLN04573.1]
  ACKF5P_05020 [XLN06004.1]
GH57
  ACKF5P_01475 [XLN05349.1]
  ACKF5P_04495 [XLN05902.1]
GH108
  ACKF5P_05485 [XLN06095.1]
GT2
  ACKF5P_07695 [XLN04226.1]
GT4
  ACKF5P_03570 (GlgA) [XLN05723.1]
  ACKF5P_10255 [XLN04697.1]
  ACKF5P_01480 (fragment) [XLN05350.1]
  ACKF5P_10265 [XLN04699.1]
GT5
  ACKF5P_04485 (GlgA) [XLN05900.1]
GT9
  ACKF5P_10340 (fragment) [XLN04714.1]
GT19
  ACKF5P_10525 (LpxB) [XLN04750.1]
GT26
  ACKF5P_01320 [XLN05318.1]
GT28
  ACKF5P_02105 (MurG) [XLN05446.1]
GT30
  ACKF5P_10375 [XLN04721.1]
GT35
  ACKF5P_10045 (GlgP) [XLN04657.1]
  ACKF5P_04505 (GlgP) [XLN05904.1]
GT51
  ACKF5P_08595 [XLN04398.1]
GT119
  ACKF5P_02100 (SpovE) [XLN05445.1]
  ACKF5P_09205 (RodA) [XLN04504.1]
GT133
  ACKF5P_10270 [XLN04700.1]
GTnc
  ACKF5P_07040 [XLN04104.1]
  ACKF5P_01200 (PseG) [XLN05294.1]
CE4
  ACKF5P_06955 [XLN04087.1]
  ACKF5P_04250 [XLN05858.1]
  ACKF5P_06960 [XLN04088.1]
CE11
  ACKF5P_10545 (LpxC) [XLN04754.1]
CBM48+GH13
  ACKF5P_04805 (GlgB) [XLN05962.1]
  ACKF5P_10040 (PulA) [XLN04656.1]
CBM50
  ACKF5P_02405 [XLN05502.1]
  ACKF5P_06970 [XLN04090.1]
  ACKF5P_10965 [XLN04834.1]
  ACKF5P_04375 [XLN05882.1]
  ACKF5P_09065 [XLN04479.1]
  ACKF5P_10955 [XLN04832.1]
  ACKF5P_03200 [XLN05650.1]
CBM50+CBM50
  ACKF5P_06975 [XLN04091.1]
  ACKF5P_01800 [XLN05403.1]
  ACKF5P_02350 [XLN05491.1]
  ACKF5P_04780 [XLN05957.1]
CBM50+CBM50+CBM50+CBM50
  ACKF5P_04255 [XLN05859.1]
CBM50+CE4
  ACKF5P_02825 [XLN05579.1]
CBMnc
  ACKF5P_01465 [XLN05347.1]